# Galactose metabolism - Pseudactinotalea sp. HY158
KEGG pathway psei00052
Organism: Pseudactinotalea sp. HY158 (Prokaryotes > Bacteria > Actinomycetota > Pseudactinotalea)
Genes are placed on KEGG's reference pathway by orthology. The organism may not use every step.
Class: Metabolism > Carbohydrate metabolism

Galactose degradation, Leloir pathway, galactose => alpha-D-glucose-1P (module M00632, complete in this genome):
1. D-Galactose <=> alpha-D-Galactose (R10619, EC 5.1.3.3). Catalysed by aldose 1-epimerase: GCE65_03990, GCE65_04720.
2. alpha-D-Galactose => alpha-D-Galactose 1-phosphate. ATP + alpha-D-Galactose <=> ADP + alpha-D-Galactose 1-phosphate (R01092, EC 2.7.1.6). Catalysed by galactokinase: galK (GCE65_13055).
3. alpha-D-Galactose 1-phosphate + UDP-glucose <=> UDP-alpha-D-galactose + D-Glucose 1-phosphate. UDP-glucose + alpha-D-Galactose 1-phosphate <=> D-Glucose 1-phosphate + UDP-alpha-D-galactose (R00955, EC 2.7.7.12). Catalysed by UDPglucose--hexose-1-phosphate uridylyltransferase: galT (GCE65_13050).
4. UDP-alpha-D-galactose <=> UDP-glucose. UDP-glucose <=> UDP-alpha-D-galactose (R00291, EC 5.1.3.2). Catalysed by UDP-glucose 4-epimerase: galE (GCE65_14510).

Further reactions:
  UDP-alpha-D-galactose <=> UDP-alpha-D-galactofuranose (R00505, EC 5.4.99.9). Catalysed by UDP-galactopyranose mutase: glf (GCE65_04475).
  D-Galactose <=> D-Tagatose (R13545, EC 5.3.1.4). Catalysed by L-arabinose isomerase: araA (GCE65_08820).
  Lactose => alpha-D-Glucose + D-Galactose. Lactose + H2O <=> alpha-D-Glucose + D-Galactose (R01678, EC 3.2.1.23). Catalysed by beta-galactosidase: GCE65_00205.
  alpha-D-Glucose <=> alpha-D-Glucose 6-phosphate. ATP + alpha-D-Glucose <=> ADP + alpha-D-Glucose 6-phosphate (R01786, EC 2.7.1.2). Catalysed by glucokinase: GCE65_01310, GCE65_01760.
  Galactan => D-Galactose. Galactan + H2O <=> D-Galactose + Galactan (R01105, EC 3.2.1.23). Catalysed by beta-galactosidase: GCE65_00205.
  Sucrose => D-Glucose + D-Fructose. Sucrose + H2O <=> D-Fructose + D-Glucose (R00801, EC 3.2.1.20). Catalysed by alpha-glucosidase: GCE65_04610.
  D-Glucose 1-phosphate <=> UDP-glucose. UTP + D-Glucose 1-phosphate <=> Diphosphate + UDP-glucose (R00289, EC 2.7.7.9). Catalysed by UTP--glucose-1-phosphate uridylyltransferase: GCE65_02935.
  D-Glucose 1-phosphate <=> alpha-D-Glucose 6-phosphate (R00959, EC 5.4.2.2). Catalysed by phosphoglucomutase: GCE65_01090.

Modules complete in this genome:
  Galactose degradation, Leloir pathway, galactose => alpha-D-glucose-1P (M00632)
  UDP-Gal biosynthesis, Gal => UDP-Gal (M00554)
  UDP-Galf biosynthesis, UDP-Glc => UDP-Galf (M01004)
